# Mismatch repair - Gordonia bronchialis
KEGG pathway gbr03430
Organism: Gordonia bronchialis (Prokaryotes > Bacteria > Actinomycetota > Gordonia)
The steps and any description are KEGG's general ones. This genome's genes are matched to them by orthology.
Class: Genetic Information Processing > Replication and repair

Genes
  Gbro_0349: Superfamily I DNA and RNA helicase-like protein [K03657; EC 5.6.2.4]
  Gbro_1339: ATP-dependent DNA helicase PcrA [K03657; EC 5.6.2.4]
  Gbro_3496: UvrD/REP helicase [K03657; EC 5.6.2.4]
  Gbro_3500: UvrD/REP helicase [K03657; EC 5.6.2.4]
  Gbro_1678: exodeoxyribonuclease VII, large subunit [K03601; EC 3.1.11.6]
  Gbro_1677: exodeoxyribonuclease VII, small subunit [K03602; EC 3.1.11.6]
  Gbro_2025: single-strand binding protein/Primosomal replication protein n [K03111]
  Gbro_4739: single-strand binding protein [K03111]
  Gbro_2993: DNA polymerase III, alpha subunit [K02337; EC 2.7.7.7]
  Gbro_0002: DNA polymerase III, beta subunit [K02338; EC 2.7.7.7]
  Gbro_0427: DNA polymerase III, subunits gamma and tau [K02343; EC 2.7.7.7]
  Gbro_3186: DNA polymerase III delta [K02340; EC 2.7.7.7]
  Gbro_0578: DNA polymerase III, delta prime subunit [K02341; EC 2.7.7.7]
  Gbro_3051: DNA polymerase III, epsilon subunit [K02342; EC 2.7.7.7]
  Gbro_4769: Exonuclease RNase T and DNA polymerase III [K02342; EC 2.7.7.7]
  Gbro_3250: DNA ligase, NAD-dependent [K01972; EC 6.5.1.2]
